A KEGG organism pathway
Organism: Plasmodium reichenowi (Eukaryotes > Protists > Alveolates > Apicomplexans)
Derived from the reference map by orthology, which does not show that the pathway is active here.

Genes
- PRSY57_0827700: mitochondrial inner membrane protein OXA1, putative [K03217]
- PRSY57_1449400: signal recognition particle subunit SRP54, putative [K03106; EC 3.6.5.4]
- PRSY57_1345100: protein transport protein SEC61 subunit alpha, putative [K10956]
- PRSY57_0821100: protein transport protein SEC61 subunit beta, putative [K09481]
- PRSY57_0208900: secretory complex protein 61 gamma subunit [K07342]
- PRSY57_1437400: secretory complex protein 62 [K12275]
- PRSY57_1317800: translocation protein SEC63, putative [K09540]
- PRSY57_0915900: heat shock protein 70 [K09490; EC 5.6.1.10]
- PRSY57_0725800: signal recognition particle subunit SRP9, putative [K03109]
- PRSY57_1202600: signal recognition particle subunit SRP14, putative [K03104]
- PRSY57_1215600: signal recognition particle subunit SRP19, putative [K03105]
- PRSY57_1365500: signal recognition particle receptor alpha subunit [K13431]
- PRSY57_1246200: signal recognition particle receptor, beta subunit [K12272]
- PRSY57_0412500: arsenical pump-driving ATPase, putative [K01551; EC 7.3.2.7, 7.3.-.-]
- PRSY57_1437900: conserved protein, unknown function [K23387]
- PRSY57_1432900: microsomal signal peptidase protein, putative [K12946; EC 3.4.-.-]
- PRSY57_0902500: signal peptidase complex subunit 3, putative [K12948; EC 3.4.-.-]

Name of this pathway: Protein export - Plasmodium reichenowi
KEGG pathway prei03060
Class: Genetic Information Processing > Folding, sorting and degradation

The protein export is the active transport of proteins from the cytoplasm to the exterior of the cell, or to the periplasmic compartment in Gram-negative bacteria. The sec dependent pathway is the general protein export system that transports newly synthesized proteins into or across the cell membrane. The translocation channel is formed from a conserved trimeric membrane protein complex, called the Sec61/SecY complex. The twin-arginine translocation (Tat) pathway is another protein transport system that transports folded proteins in bacteria, archaea, and chloroplasts. Many Tat systems comprise three functionally different membrane proteins, TatA, TatB, and TatC, but TatA and TatE seem to have overlapping functions, with TatA having by far the more important role.
